# Drug metabolism - cytochrome P450 - Meriones unguiculatus (Mongolian gerbil)
KEGG pathway mun00982
Organism: Meriones unguiculatus (Mongolian gerbil) (Eukaryotes > Animals > Mammals > Rodents)
Genes are placed on KEGG's reference pathway by orthology. The organism may not use every step.
Class: Metabolism > Xenobiotics biodegradation and metabolism

## Reactions
- Morphine (BAN) => Morphine-3-glucuronide. Morphine + UDP-glucuronate <=> Morphine-3-glucuronide + UDP (R08262, EC 2.4.1.17). Catalysed by glucuronosyltransferase: 110540486, 110541412, 110542442, 110542446, 110542799, 110542840, 110542873, 110543221, 110543424, 110544441, 110554545, 132646047, 132653185.
- Morphine (BAN) => Morphine-6-glucuronide. Morphine + UDP-glucuronate <=> Morphine-6-glucuronide + UDP (R08263, EC 2.4.1.17). Catalysed by glucuronosyltransferase: 110540486, 110541412, 110542442, 110542446, 110542799, 110542840, 110542873, 110543221, 110543424, 110544441, 110554545, 132646047, 132653185.
- Codeine (USP) => Codeine-6-glucuronide. UDP-glucuronate + Codeine <=> UDP + Codeine-6-glucuronide (R08261, EC 2.4.1.17). Catalysed by glucuronosyltransferase: 110540486, 110541412, 110542442, 110542446, 110542799, 110542840, 110542873, 110543221, 110543424, 110544441, 110554545, 132646047, 132653185.
- Tamoxifen (INN) => Tamoxifen N-oxide. Tamoxifen + Oxygen + NADPH + H+ <=> Tamoxifen N-oxide + NADP+ + H2O (R08266, EC 1.14.13.8). Catalysed by dimethylaniline monooxygenase (N-oxide forming) / hypotaurine monooxygenase: Fmo5 (110545904), 110560394, 110560401, Fmo1 (110562603), 110562604, 110562605, 110565307, 110565308, 110566917.
- Aldophosphamide => 4-Glutathionyl cyclophosphamide. Aldophosphamide + Glutathione <=> 4-Glutathionyl cyclophosphamide + H2O (R08280, EC 2.5.1.18). Catalysed by glutathione S-transferase: 110545508, 110545509, 110545510, 110545512, 110545513, Gstm4 (110545515), 110545532, Gstm3 (110545544), 110548307, 110548312, Mgst2 (110549425), Gsto2 (110550379), Gsto1 (110550383), Mgst3 (110551803), 110558691, 110558696, 110558698, Mgst1 (110558924), 110560491, 110560493, 110560494, 110560497, 132646041; prostaglandin-H2 D-isomerase / glutathione transferase: Hpgds (110564343); glutathione S-transferase kappa 1: Gstk1 (110557979); glutathione S-transferase P: 110560369, 110560370.
- Aldophosphamide => Alcophosphamide. Aldophosphamide + NADH + H+ <=> Alcophosphamide + NAD+ (R08281, EC 1.1.1.1). Catalysed by S-(hydroxymethyl)glutathione dehydrogenase / alcohol dehydrogenase: Adh5 (110560071); alcohol dehydrogenase 1/7: Adh7 (110560066), 110560075; alcohol dehydrogenase 6: 110560074; alcohol dehydrogenase 4: Adh4 (110560072).
- Aldophosphamide => Carboxyphosphamide. Aldophosphamide + NAD+ + H2O <=> Carboxyphosphamide + NADH + H+ (R08282, EC 1.2.1.5). Catalysed by aldehyde dehydrogenase (NAD(P)+): Aldh3a1 (110539491), Aldh3b1 (110547135), 110547153, 110547316.
- Aldophosphamide => Carboxyphosphamide. Aldophosphamide + NADP+ + H2O <=> Carboxyphosphamide + NADPH + H+ (R08283, EC 1.2.1.5). Catalysed by aldehyde dehydrogenase (NAD(P)+): Aldh3a1, Aldh3b1, 110547153, 110547316.
- Lidocaine (JP19/USP/INN) => Monoethylglycinexylidide. Lidocaine <=> Monoethylglycinexylidide (R08293, EC 1.14.14.1). Catalysed by cytochrome P450 family 1 subfamily A2: 110558530.
- Lidocaine (JP19/USP/INN) => 3-Hydroxylidocaine. Lidocaine + NADPH + Oxygen + H+ <=> 3-Hydroxylidocaine + NADP+ + H2O (R08294, EC 1.14.14.1). Catalysed by cytochrome P450 family 1 subfamily A2: 110558530.
- Felbamate (USPINN) => p-Hydroxyfelbamate. Felbamate + NADPH + H+ + Oxygen <=> p-Hydroxyfelbamate + NADP+ + H2O (R08303, EC 1.14.14.-). Catalysed by cytochrome P450 family 2 subfamily E1: 110540184.
- Felbamate (USPINN) => 2-Hydroxyfelbamate. Felbamate + NADPH + H+ + Oxygen <=> 2-Hydroxyfelbamate + NADP+ + H2O (R08304, EC 1.14.14.-). Catalysed by cytochrome P450 family 2 subfamily E1: 110540184.
- 2-Phenyl-1,3-propanediol monocarbamate => 3-Carbamoyl-2-phenylpropionaldehyde. 2-Phenyl-1,3-propanediol monocarbamate + NAD+ <=> 3-Carbamoyl-2-phenylpropionaldehyde + NADH + H+ (R08306, EC 1.1.1.1). Catalysed by S-(hydroxymethyl)glutathione dehydrogenase / alcohol dehydrogenase: Adh5; alcohol dehydrogenase 1/7: Adh7, 110560075; alcohol dehydrogenase 6: 110560074; alcohol dehydrogenase 4: Adh4.
- 3-Carbamoyl-2-phenylpropionaldehyde => 3-Carbamoyl-2-phenylpropionic acid. 3-Carbamoyl-2-phenylpropionaldehyde + NAD+ + H2O <=> 3-Carbamoyl-2-phenylpropionic acid + NADH + H+ (R08307, EC 1.2.1.5). Catalysed by aldehyde dehydrogenase (NAD(P)+): Aldh3a1, Aldh3b1, 110547153, 110547316.
- 4-Hydroxy-5-phenyltetrahydro-1,3-oxazin-2-one => 5-Phenyl-1,3-oxazinane-2,4-dione. 4-Hydroxy-5-phenyltetrahydro-1,3-oxazin-2-one + NAD+ <=> 5-Phenyl-1,3-oxazinane-2,4-dione + NADH + H+ (R08310, EC 1.1.1.1). Catalysed by S-(hydroxymethyl)glutathione dehydrogenase / alcohol dehydrogenase: Adh5; alcohol dehydrogenase 1/7: Adh7, 110560075; alcohol dehydrogenase 6: 110560074; alcohol dehydrogenase 4: Adh4.
- Didemethylcitalopram => Citalopram aldehyde. Didemethylcitalopram + H2O + Oxygen <=> Citalopram aldehyde + Ammonia + Hydrogen peroxide (R08348, EC 1.4.3.4). Catalysed by monoamine oxidase: Maoa (110540491), Maob (110541536).
- Citalopram aldehyde => Citalopram propionic acid. Citalopram aldehyde + H2O + Oxygen <=> Citalopram propionic acid + Hydrogen peroxide (R08349, EC 1.2.3.1). Catalysed by aldehyde oxidase: 110559600, 110559602, 110559604, 110559605.
- Demethylcitalopram => Citalopram aldehyde. Demethylcitalopram + Oxygen + H2O <=> Citalopram aldehyde + Methylamine + Hydrogen peroxide (R08347, EC 1.4.3.4). Catalysed by monoamine oxidase: Maoa, Maob.
- Citalopram (USP/INN) => Citalopram aldehyde. Citalopram + Oxygen + H2O <=> Citalopram aldehyde + Dimethylamine + Hydrogen peroxide (R08346, EC 1.4.3.4). Catalysed by monoamine oxidase: Maoa, Maob.
